MapMan bin: Protein homeostasis > ubiquitin-proteasome system > ubiquitin-fold protein conjugation > Cullin-based ubiquitylation complexes > SKP1-CUL1-FBX (SCF) E3 ubiquitin ligase complexes > F-BOX substrate adaptor activities > substrate adaptor (UFO)
Species: Sequoiadendron giganteum
Database: MapMan bin assignment (PLAZA 5.0)
Identifier: 19.2.2.8.1.4.1
Parent bin: Protein homeostasis > ubiquitin-proteasome system > ubiquitin-fold protein conjugation > Cullin-based ubiquitylation complexes > SKP1-CUL1-FBX (SCF) E3 ubiquitin ligase complexes > F-BOX substrate adaptor activities

Genes assigned to this bin (1):
- SEGI_07480
